TCA cycle in Draconibacterium orientale FH5
Subsystem of EMBL GEMs Draconibacterium orientale FH5, a genome-scale metabolic model of Draconibacterium orientale FH5. It holds 4 reactions and 7 genes.
The model file names no subsystems; reactions are grouped by the subsystem or pathway that their identifiers have in BiGG, VMH, KEGG or MetaCyc, so a group may be only a fragment of its pathway.

1. 2-oxoglutarate synthase (rev), EC 1.2.7.3
   2-Oxoglutarate + CoA + H+ + Oxidized ferredoxin -> CO2 + Succinyl-CoA + Reduced ferredoxin  (cytosol)

2. Pyruvate carboxylase, EC 6.4.1.1
   ATP + Bicarbonate + Pyruvate -> ADP + H+ + Oxaloacetate + Phosphate  (cytosol)
   Genes: BMW53_RS04085 or BMW53_RS21430 or BMW53_RS00030 or (BMW53_RS07015 and accC)

3. Pyruvate dehydrogenase (dihydrolipoamide dehydrogenase) reversible, EC 1.8.1.4
   NAD+ + Dihydrolipoamide -> H+ + NADH + Lipoamide  (cytosol)
   Genes: lpdA or lpdA

4. Oxoglutarate dehydrogenase (lipoamide), EC 1.2.4.2
   2-Oxoglutarate + H+ + Lipoamide <-> CO2 + S Succinyldihydrolipoamide  (cytosol)
   Genes: BMW53_RS18005